FMN biosynthesis in Rosa chinensis

Class: Cofactor biosynthesis. Proteins placed by automatic annotation (unreviewed entries).

Other members. Genes: RchiOBHm_Chr5g0006401 (A0A2P6Q3J5), RchiOBHm_Chr5g0006411 (A0A2P6Q3J9), RchiOBHm_Chr5g0006461 (A0A2P6Q3K2), RchiOBHm_Chr5g0006511 (A0A2P6Q3K4), RchiOBHm_Chr5g0006481 (A0A2P6Q3N4)
